AMP biosynthesis via de novo pathway in Haplochromis burtoni

Class: Purine metabolism. Proteins placed by automatic annotation (unreviewed entries).

Sub-pathway: AMP from IMP
Step 1 of 2: adenylosuccinate synthase (EC 6.3.4.4). Genes: ENSHBUG00000013728.1 (A0A3Q2VU75), ENSHBUG00000021924.1 (A0A3Q2WDD7), ADSSL1 (A0A3Q2X704)
  IMP + L-aspartate + GTP = N(6)-(1,2-dicarboxyethyl)-AMP + GDP + phosphate + 2 H(+) [RHEA:15753]
